Organism: Paenilisteria riparia FSL S10-1204. Proteins placed by automatic annotation (unreviewed entries).

Other members. Genes: efp (PRIP_03048, W7DG04)

Pathway: polypeptide chain elongation (protein biosynthesis) in Paenilisteria riparia FSL S10-1204.
